Protein homeostasis > protein quality control > Hsp90 chaperone system > Hsp90-co-chaperone (P23)
Arabidopsis thaliana, MapMan bin assignment (MapMan store resource 532)

Identifier: 19.1.6.2
Parent bin: Protein homeostasis > protein quality control > Hsp90 chaperone system

Genes assigned to this bin (2):
- AT3G03773 (HSP20-like chaperones superfamily protein)
- AT4G02450 (HSP20-like chaperones superfamily protein)
